# Pentose phosphate pathway - Drosophila pseudoobscura
KEGG pathway dpo00030
Organism: Drosophila pseudoobscura (Eukaryotes > Animals > Insects > Diptera)
Projected from a reference pathway through KEGG orthologs, so not all of it need apply to this organism.
Class: Metabolism > Carbohydrate metabolism

The pentose phosphate pathway is a process of glucose turnover that produces NADPH as reducing equivalents and pentoses as essential parts of nucleotides. There are two different phases in the pathway. One is irreversible oxidative phase in which glucose-6P is converted to ribulose-5P by oxidative decarboxylation, and NADPH is generated. The other is reversible non-oxidative phase in which phosphorylated sugars are interconverted to generate xylulose-5P, ribulose-5P, and ribose-5P. Phosphoribosyl pyrophosphate (PRPP) formed from ribose-5P is an activated compound used in the biosynthesis of histidine and purine/pyrimidine nucleotides. This pathway map also shows the Entner-Doudoroff pathway where 6-P-gluconate is dehydrated and then cleaved into pyruvate and glyceraldehyde-3P.

Pentose phosphate pathway (Pentose phosphate cycle) (module M00004, complete in this genome):
Step 1: beta-D-Glucose 6-phosphate => D-Glucono-1,5-lactone 6-phosphate. beta-D-Glucose 6-phosphate + NADP+ <=> D-Glucono-1,5-lactone 6-phosphate + NADPH + H+ (R02736, EC 1.1.1.363, 1.1.1.49). Catalysed by glucose-6-phosphate 1-dehydrogenase: Zw (4815169), 6900209. Alternatively: beta-D-Glucose 6-phosphate + NAD+ <=> D-Glucono-1,5-lactone 6-phosphate + NADH + H+ (R10907, EC 1.1.1.363). Catalysed by glucose-6-phosphate 1-dehydrogenase: Zw, 6900209.
Step 2: D-Glucono-1,5-lactone 6-phosphate => 6-Phospho-D-gluconate. D-Glucono-1,5-lactone 6-phosphate + H2O <=> 6-Phospho-D-gluconate (R02035, EC 3.1.1.31). Catalysed by 6-phosphogluconolactonase: Pgls (4815515).
Step 3: 6-Phospho-D-gluconate => D-Ribulose 5-phosphate. 6-Phospho-D-gluconate + NADP+ <=> D-Ribulose 5-phosphate + CO2 + NADPH + H+ (R01528, EC 1.1.1.44). Catalysed by 6-phosphogluconate dehydrogenase: Pgd (4814420). Alternatively: 6-Phospho-D-gluconate + NAD+ <=> D-Ribulose 5-phosphate + CO2 + NADH + H+ (R10221, EC 1.1.1.343). Catalysed by 6-phosphogluconate dehydrogenase: Pgd.
Step 4: D-Ribulose 5-phosphate <=> D-Xylulose 5-phosphate (R01529, EC 5.1.3.1). Catalysed by ribulose-phosphate 3-epimerase: Rpe (4804908).
Step 5: From the product of step 3: D-Ribulose 5-phosphate <=> D-Ribose 5-phosphate. D-Ribose 5-phosphate <=> D-Ribulose 5-phosphate (R01056, EC 5.3.1.6). Catalysed by ribose 5-phosphate isomerase A: Rpi (6898192).
Step 6: D-Ribose 5-phosphate + D-Xylulose 5-phosphate <=> Sedoheptulose 7-phosphate + D-Glyceraldehyde 3-phosphate. Sedoheptulose 7-phosphate + D-Glyceraldehyde 3-phosphate <=> D-Ribose 5-phosphate + D-Xylulose 5-phosphate (R01641, EC 2.2.1.1). Catalysed by transketolase: 6897425.
Step 7: Sedoheptulose 7-phosphate + D-Glyceraldehyde 3-phosphate <=> D-Erythrose 4-phosphate + D-Fructose 6-phosphate (R08575, EC 2.2.1.2). Catalysed by transaldolase: Taldo (6898117).
Step 8: D-Erythrose 4-phosphate + D-Xylulose 5-phosphate <=> D-Fructose 6-phosphate + D-Glyceraldehyde 3-phosphate. D-Fructose 6-phosphate + D-Glyceraldehyde 3-phosphate <=> D-Erythrose 4-phosphate + D-Xylulose 5-phosphate (R01067, EC 2.2.1.1). Catalysed by transketolase: 6897425.
Step 9: D-Fructose 6-phosphate <=> alpha-D-Glucose 6-phosphate. alpha-D-Glucose 6-phosphate <=> D-Fructose 6-phosphate (R13199, EC 5.3.1.9). Catalysed by glucose-6-phosphate isomerase: Pgi (4805043).
Step 10: alpha-D-Glucose 6-phosphate <=> beta-D-Glucose 6-phosphate (R02739, EC 5.3.1.9). Catalysed by glucose-6-phosphate isomerase: Pgi.

Further reactions:
* D-Fructose 6-phosphate => D-Fructose 1,6-bisphosphate. ATP + D-Fructose 6-phosphate <=> ADP + D-Fructose 1,6-bisphosphate (R00756, EC 2.7.1.11). Catalysed by 6-phosphofructokinase 1: Pfk (4804562).
* D-Fructose 1,6-bisphosphate <=> D-Glyceraldehyde 3-phosphate. D-Fructose 1,6-bisphosphate <=> Glycerone phosphate + D-Glyceraldehyde 3-phosphate (R01068, EC 4.1.2.13). Catalysed by fructose-bisphosphate aldolase, class I: 4802179, Ald1 (4802184).
* D-Ribose 5-phosphate <=> 5-Phospho-alpha-D-ribose 1-diphosphate. ATP + D-Ribose 5-phosphate <=> AMP + 5-Phospho-alpha-D-ribose 1-diphosphate (R01049, EC 2.7.6.1). Catalysed by ribose-phosphate pyrophosphokinase: Prps (4812685).
* D-Fructose 1,6-bisphosphate => D-Fructose 6-phosphate. D-Fructose 1,6-bisphosphate + H2O <=> D-Fructose 6-phosphate + Orthophosphate (R00762, EC 3.1.3.11). Catalysed by fructose-1,6-bisphosphatase I: fbp (4816166).
* alpha-D-Glucose 6-phosphate <=> beta-D-Fructose 6-phosphate (R02740, EC 5.3.1.9). Catalysed by glucose-6-phosphate isomerase: Pgi.
* D-Glycerate => 2-Phospho-D-glycerate. D-Glycerate + ATP <=> 2-Phospho-D-glycerate + ADP (R08572, EC 2.7.1.165). Catalysed by glycerate 2-kinase: 4816275.
* D-Glucose => D-Glucono-1,5-lactone. D-Glucose + Quinone <=> D-Glucono-1,5-lactone + Hydroquinone (R00305, EC 1.1.5.9). Catalysed by glucose 1-dehydrogenase (FAD, quinone): Gld (4802941), 4815676.
* D-Glucono-1,5-lactone => D-Gluconic acid. D-Glucono-1,5-lactone + H2O <=> D-Gluconic acid (R01519, EC 3.1.1.17). Catalysed by gluconolactonase: regucalcin (4815330).
* D-Ribose <=> D-Ribose 5-phosphate. ATP + D-Ribose <=> ADP + D-Ribose 5-phosphate (R01051, EC 2.7.1.15). Catalysed by ribokinase: 4814728.
* alpha-D-Ribose 1-phosphate <=> D-Ribose 5-phosphate (R01057, EC 5.4.2.2). Catalysed by phosphoglucomutase: Pgm2a (4804580), Pgm1 (4812413).
* 2-Deoxy-D-ribose 5-phosphate <=> D-Glyceraldehyde 3-phosphate. 2-Deoxy-D-ribose 5-phosphate <=> D-Glyceraldehyde 3-phosphate + Acetaldehyde (R01066, EC 4.1.2.4). Catalysed by deoxyribose-phosphate aldolase: Dera (4803534).
* Deoxyribose <=> 2-Deoxy-D-ribose 5-phosphate. 2-Deoxy-D-ribose 5-phosphate + ADP <=> Deoxyribose + ATP (R02750, EC 2.7.1.15). Catalysed by ribokinase: 4814728.

Modules complete in this genome:
* Pentose phosphate pathway (Pentose phosphate cycle) (M00004)
* PRPP biosynthesis, ribose-5P => PRPP (M00005)
* Pentose phosphate pathway, oxidative phase, glucose-6P => ribulose-5P (M00006)
* Pentose phosphate pathway, non-oxidative phase, fructose-6P => ribose-5P (M00007)
